CTP biosynthesis via de novo pathway in Pseudomonas panipatensis

Class: Pyrimidine metabolism. Proteins placed by automatic annotation (unreviewed entries).

Sub-pathway: UDP from UMP (UMPK route)
Step 1 of 1: UMP kinase (EC 2.7.4.22). Genes: pyrH (SAMN05216272_1024, A0A1G8DJN4)
  UMP + ATP = UDP + ADP [RHEA:24400]

Sub-pathway: CTP from UDP
Step 2 of 2: CTP synthase (glutamine hydrolyzing) (EC 6.3.4.2). Genes: SAMN05216272_106257 (A0A1G8IHI0)
  UTP + L-glutamine + ATP + H2O = CTP + L-glutamate + ADP + phosphate + 2 H(+) [RHEA:26426]
Step 2 of 2: CTP synthase (glutamine hydrolyzing) (EC 6.3.4.2). Genes: pyrG (SAMN05216272_104483, A0A1G8GU92)
  UTP + L-glutamine + ATP + H2O = CTP + L-glutamate + ADP + phosphate + 2 H(+) [RHEA:26426]
  L-glutamine + H2O = L-glutamate + NH4(+) [RHEA:15889]
  UTP + NH4(+) + ATP = CTP + ADP + phosphate + 2 H(+) [RHEA:16597]
